Biosynthesis of various plant secondary metabolites - Pacificitalea manganoxidans
KEGG pathway cmag00999
Organism: Pacificitalea manganoxidans (Prokaryotes > Bacteria > Alphaproteobacteria > Pacificitalea)
Projected from a reference pathway through KEGG orthologs, so not all of it need apply to this organism.
Class: Metabolism > Biosynthesis of other secondary metabolites

Reactions:
- L-Methionine => S-Adenosyl-L-methionine. Orthophosphate + Diphosphate + S-Adenosyl-L-methionine <=> ATP + L-Methionine + H2O (R00177, EC 2.5.1.6). Catalysed by S-adenosylmethionine synthetase: CBW24_12540.
- cis-beta-D-Glucosyl-2-hydroxycinnamate => cis-2-Hydroxycinnamate. cis-beta-D-Glucosyl-2-hydroxycinnamate + H2O <=> cis-2-Hydroxycinnamate + D-Glucose (R04998, EC 3.2.1.21). Catalysed by beta-glucosidase: CBW24_08755.
- 3-Dehydroshikimate => 3,5-Dehydroshikimate. 3-Dehydroshikimate + NADP+ <=> 3,5-Dehydroshikimate + NADPH + H+ (R12885, EC 1.1.1.25). Catalysed by shikimate dehydrogenase: CBW24_00665.
